Photosynthesis > photorespiration > glycerate kinase
Panicum hallii, MapMan bin assignment (PLAZA 5.0)

Identifier: 1.3.7
Parent bin: Photosynthesis > photorespiration

Genes assigned to this bin (1):
- Pahal.5G203900
